NAD(+) biosynthesis in Vibrio genomosp. F10

Class: Cofactor biosynthesis. Proteins placed by automatic annotation (unreviewed entries).

Sub-pathway: deamido-NAD(+) from nicotinate D-ribonucleotide
Step 1 of 1: nicotinate-nucleotide adenylyltransferase (EC 2.7.7.18). Genes: A6E14_01575 (A0A1B9QYX8)
  nicotinate beta-D-ribonucleotide + ATP + H(+) = deamido-NAD(+) + diphosphate [RHEA:22860]

Sub-pathway: NAD(+) from deamido-NAD(+) (ammonia route)
Step 1 of 1: NAD(+) synthase (EC 6.3.1.5). Genes: nadE (A6E14_01580, A0A1B9QZ92)
  deamido-NAD(+) + NH4(+) + ATP = AMP + diphosphate + NAD(+) + H(+) [RHEA:21188]

Sub-pathway: iminoaspartate from L-aspartate (oxidase route)
Step 1 of 1: L-aspartate oxidase (EC 1.4.3.16). Genes: A6E14_05795 (A0A1B9R1K7)
  L-aspartate + O2 = iminosuccinate + H2O2 [RHEA:25876]

Sub-pathway: quinolinate from iminoaspartate
Step 1 of 1: quinolinate synthase (EC 2.5.1.72). Genes: nadA (A6E14_01295, A0A1B9R0J3)
  iminosuccinate + dihydroxyacetone phosphate = quinolinate + phosphate + 2 H2O + H(+) [RHEA:25888]

Not placed at a step:
Other members. Genes: A6E14_03470 (A0A1B9QU06)
